Organism: Prodigiosinella confusarubida. Proteins placed by automatic annotation (unreviewed entries).

Sub-pathway: 2-amino-4-hydroxy-6-hydroxymethyl-7,8-dihydropteridine diphosphate from 7,8-dihydroneopterin triphosphate
Step 3 of 4: dihydroneopterin aldolase (EC 4.1.2.25); 7,8-dihydroneopterin epimerase (EC 5.1.99.8). Genes: folB (Ser39006_007150, A0A2I5TH83)
  7,8-dihydroneopterin = 6-hydroxymethyl-7,8-dihydropterin + glycolaldehyde [RHEA:10540]
  7,8-dihydroneopterin = 7,8-dihydromonapterin [RHEA:45328]

Sub-pathway: 7,8-dihydrofolate from 2-amino-4-hydroxy-6-hydroxymethyl-7,8-dihydropteridine diphosphate and 4-aminobenzoate
Step 1 of 2: dihydropteroate synthase (EC 2.5.1.15). Genes: Ser39006_022110 (A0A2I5TPS7)
  (7,8-dihydropterin-6-yl)methyl diphosphate + 4-aminobenzoate = 7,8-dihydropteroate + diphosphate [RHEA:19949]
Step 2 of 2: tetrahydrofolate synthase (EC 6.3.2.17); dihydrofolate synthase (EC 6.3.2.12). Genes: Ser39006_010320 (A0A2I5T6H0)
  (6S)-5,6,7,8-tetrahydrofolyl-(gamma-L-Glu)(n) + L-glutamate + ATP = (6S)-5,6,7,8-tetrahydrofolyl-(gamma-L-Glu)(n+1) + ADP + phosphate + H(+) [RHEA:10580]
  7,8-dihydropteroate + L-glutamate + ATP = 7,8-dihydrofolate + ADP + phosphate + H(+) [RHEA:23584]
  10-formyltetrahydrofolyl-(gamma-L-Glu)(n) + L-glutamate + ATP = 10-formyltetrahydrofolyl-(gamma-L-Glu)(n+1) + ADP + phosphate + H(+) [RHEA:51904]
  (6R)-5,10-methylenetetrahydrofolyl-(gamma-L-Glu)(n) + L-glutamate + ATP = (6R)-5,10-methylenetetrahydrofolyl-(gamma-L-Glu)(n+1) + ADP + phosphate + H(+) [RHEA:51912]

Sub-pathway: 5,6,7,8-tetrahydrofolate from 7,8-dihydrofolate
Step 1 of 1: dihydrofolate reductase (EC 1.5.1.3). Genes: Ser39006_005935 (A0A2I5TGM1)
  (6S)-5,6,7,8-tetrahydrofolate + NADP(+) = 7,8-dihydrofolate + NADPH + H(+) [RHEA:15009]

Not placed at a step:
Other members. Genes: folK (Ser39006_008625, A0A2I5T5M4)

Pathway: tetrahydrofolate biosynthesis (cofactor biosynthesis) in Prodigiosinella confusarubida.
